Chorismate biosynthesis in Planktosalinus lacus

Class: Metabolic intermediate biosynthesis. Proteins placed by automatic annotation (unreviewed entries).

Sub-pathway: chorismate from D-erythrose 4-phosphate and phosphoenolpyruvate
Step 3 of 7: 3-dehydroquinate dehydratase (EC 4.2.1.10). Genes: aroQ (GCM10011312_15030, A0A8J2Y8C6)
  3-dehydroquinate = 3-dehydroshikimate + H2O [RHEA:21096]
Step 5 of 7: shikimate kinase (EC 2.7.1.71). Genes: aroK (GCM10011312_13830, A0A8J2Y848)
  shikimate + ATP = 3-phosphoshikimate + ADP + H(+) [RHEA:13121]
Step 6 of 7: 3-phosphoshikimate 1-carboxyvinyltransferase (EC 2.5.1.19). Genes: aroA (GCM10011312_11680, A0A8J2V9G9)
  3-phosphoshikimate + phosphoenolpyruvate = 5-O-(1-carboxyvinyl)-3-phosphoshikimate + phosphate [RHEA:21256]
Step 7 of 7: chorismate synthase (EC 4.2.3.5). Genes: aroC (GCM10011312_16460, A0A8J2VAV7)
  5-O-(1-carboxyvinyl)-3-phosphoshikimate = chorismate + phosphate [RHEA:21020]
